Pathway: Taurine and hypotaurine metabolism - Corynebacterium suranareeae
KEGG pathway csur00430
Organism: Corynebacterium suranareeae (Prokaryotes > Bacteria > Actinomycetota > Corynebacterium)
Genes are placed on KEGG's reference pathway by orthology. The organism may not use every step.
Class: Metabolism > Metabolism of other amino acids

## Phosphate acetyltransferase-acetate kinase pathway, acetyl-CoA => acetate (module M00579, complete in this genome)
Step 1: Acetyl-CoA <=> Acetyl phosphate. Acetyl-CoA + Orthophosphate <=> CoA + Acetyl phosphate (R00230, EC 2.3.1.8). Catalysed by phosphate acetyltransferase: eutD (N24_2849).
Step 2: Acetyl phosphate <=> Acetate. ATP + Acetate <=> ADP + Acetyl phosphate (R00315, EC 2.7.2.1). Catalysed by acetate kinase: N24_2848.

## Further reactions
  2-Oxoglutarate + Taurine => L-Glutamate + Sulfoacetaldehyde. Taurine + 2-Oxoglutarate <=> Sulfoacetaldehyde + L-Glutamate (R01684, EC 2.6.1.55). Catalysed by taurine---2-oxoglutarate transaminase: N24_2519.
  Taurine => 5-L-Glutamyl-taurine. (5-L-Glutamyl)-peptide + Taurine <=> Peptide + 5-L-Glutamyl-taurine (R01687, EC 2.3.2.2). Catalysed by gamma-glutamyltranspeptidase / glutathione hydrolase: N24_1080.

## Modules complete in this genome
  Phosphate acetyltransferase-acetate kinase pathway, acetyl-CoA => acetate (M00579)
